Glutathione metabolism in Vibrio injensis
Subsystem of 1307414.3 (emmamglass/ProbioticsAndWomensHealth), a genome-scale metabolic model of Vibrio injensis. It holds 6 reactions and 10 genes.
The model file names no subsystems; reactions are grouped by the subsystem or pathway that their identifiers have in BiGG, VMH, KEGG or MetaCyc, so a group may be only a fragment of its pathway.
The model names genes by KEGG entries, such as vfl:AL536_12035. These are probably homologs, not this organism's own genes.

reaction | equation | compartment | EC | gene rule | PMID
Isocitrate Dehydrogenase (Nadp+) | NADP + Isocitrate => NADPH + CO2 + 2-Oxoglutarate | cytosol | 1.1.1.42 | vfl:AL536_12035 or cag:Cagg_1050 | -
Cytosol Aminopeptidase | R-S-Cysteinylglycine + H2O <=> R-S-Alanine + Glycine | cytosol | 3.4.11.1, 3.4.11.2, 3.4.11.23 | vco:VC0395_A0284 or vpk:M636_18485 or vfl:AL536_07730 or vmi:AL543_16745 or tid:Thein_1728 | -
L-cysteinylglycine dipeptidase | Cys-Gly + H2O <=> Glycine + L-Cysteine | cytosol | 3.4.11.1, 3.4.11.2, 3.4.11.23 | vco:VC0395_A0284 or vpk:M636_18485 or vfl:AL536_07730 or vmi:AL543_16745 or tid:Thein_1728 | -
Glutathione Synthase | gamma-Glutamylcysteine + ATP + Glycine => ADP + Phosphate + GSH + H+ | cytosol | 6.3.2.3 | vch:VC0468 | -
Glutathione Reductase (Nadph) | Oxidized glutathione + NADPH + H+ <=> NADP + 2 GSH | cytosol | 1.6.4.2, 1.8.1.7 | vsh:BSZ05_06630 | -
Gamma-Glutamylcysteine Synthetase | ATP + L-Glutamate + L-Cysteine => ADP + Phosphate + H+ + gamma-Glutamylcysteine | cytosol | 6.3.2.2 | vfl:AL536_18025 | -